A KEGG organism pathway
Organism: Chlamydia psittaci 6BC (Prokaryotes > Bacteria > Chlamydiota > Chlamydia)
Projected from a reference pathway through KEGG orthologs, so not all of it need apply to this organism.

## Genes
* eno (G5O_1012): enolase [K01689; EC 4.2.1.11]
* G5O_0800: polyribonucleotide nucleotidyltransferase [K00962; EC 2.7.7.8]
* G5O_0271: exoribonuclease, VacB/Rnb family [K12573; EC 3.1.13.1]
* rho (G5O_0150): transcription termination factor Rho [K03628]
* pfpB (G5O_0640): pyrophosphate--fructose 6-phosphate 1-phosphotransferase [K00850; EC 2.7.1.11]
* dnaK (G5O_0273): chaperone protein DnaK [K04043]
* groL (G5O_0677): chaperonin GroEL [K04077; EC 5.6.1.7]
* G5O_1032: 60 kDa chaperonin 2 [K04077; EC 5.6.1.7]
* G5O_0831: poly(A) polymerase family protein [K00970; EC 2.7.7.19]
* G5O_0970: polynucleotide adenylyltransferase [K00974; EC 2.7.7.72, 3.1.3.-, 3.1.4.-]

This pathway is RNA degradation - Chlamydia psittaci 6BC.
KEGG pathway chb03018
Class: Genetic Information Processing > Folding, sorting and degradation
